Propanoate degradation in Nocardioides jejuensis

Class: Organic acid metabolism. Proteins placed by automatic annotation (unreviewed entries).

Member: aconitate hydratase (EC 4.2.1.3). Genes: acnA (EPD65_02095, A0A4R1CIK7)
  citrate = D-threo-isocitrate [RHEA:10336]
Member: 3-isopropylmalate dehydratase (EC 4.2.1.33). Genes: leuC (EPD65_13705, A0A4R1BXM9)
  (2R,3S)-3-isopropylmalate = (2S)-2-isopropylmalate [RHEA:32287]
